Coenzyme A biosynthesis in Zeimonas arvi

Class: Cofactor biosynthesis. Proteins placed by automatic annotation (unreviewed entries).

Sub-pathway: CoA from (R)-pantothenate
Step 1 of 5: pantothenate kinase (EC 2.7.1.33). Genes: coaX (FHP08_17920, A0A5C8NMF7)
  (R)-pantothenate + ATP = (R)-4'-phosphopantothenate + ADP + H(+) [RHEA:16373]
Step 3 of 5: phosphopantothenoylcysteine decarboxylase (EC 4.1.1.36); phosphopantothenate--cysteine ligase (CTP) (EC 6.3.2.5). Genes: coaBC (FHP08_09175, A0A5C8NYT4)
  N-[(R)-4-phosphopantothenoyl]-L-cysteine + H(+) = (R)-4'-phosphopantetheine + CO2 [RHEA:16793]
  (R)-4'-phosphopantothenate + L-cysteine + CTP = N-[(R)-4-phosphopantothenoyl]-L-cysteine + CMP + diphosphate + H(+) [RHEA:19397]
Step 4 of 5: pantetheine-phosphate adenylyltransferase (EC 2.7.7.3). Genes: coaD (FHP08_11630, A0A5C8NWI3)
  (R)-4'-phosphopantetheine + ATP + H(+) = 3'-dephospho-CoA + diphosphate [RHEA:19801]
Step 5 of 5: dephospho-CoA kinase (EC 2.7.1.24). Genes: coaE (FHP08_04115, A0A5C8P6C5)
  3'-dephospho-CoA + ATP = ADP + CoA + H(+) [RHEA:18245]
